Phosphatidylethanolamine biosynthesis in Coffea canephora

Class: Phospholipid metabolism. Proteins placed by automatic annotation (unreviewed entries).

Sub-pathway: phosphatidylethanolamine from CDP-diacylglycerol
Step 1 of 2: CDP-diacylglycerol--serine O-phosphatidyltransferase (EC 2.7.8.8). Genes: GSCOC_T00032753001 (A0A068TZF1)
  a CDP-1,2-diacyl-sn-glycerol + L-serine = a 1,2-diacyl-sn-glycero-3-phospho-L-serine + CMP + H(+) [RHEA:16913]
Step 2 of 2: phosphatidylserine decarboxylase (EC 4.1.1.65). Genes: GSCOC_T00030507001 (A0A068UP00)
  a 1,2-diacyl-sn-glycero-3-phospho-L-serine + H(+) = a 1,2-diacyl-sn-glycero-3-phosphoethanolamine + CO2 [RHEA:20828]

Sub-pathway: phosphatidylethanolamine from ethanolamine
Step 2 of 3: ethanolamine-phosphate cytidylyltransferase (EC 2.7.7.14). Genes: GSCOC_T00023168001 (A0A068UFF0), GSCOC_T00003314001 (A0A068VHC9)
  phosphoethanolamine + CTP + H(+) = CDP-ethanolamine + diphosphate [RHEA:24592]

Not placed at a step:
Other members. Genes: GSCOC_T00014844001 (A0A068TMC0)
